A KEGG organism pathway
Organism: Geotalea uraniireducens (Prokaryotes > Bacteria > Thermodesulfobacteriota > Geotalea)
The steps and any description are KEGG's general ones. This genome's genes are matched to them by orthology.

Reaction sequence 1
1) D-Fructose 6-phosphate => D-Glucosamine 6-phosphate. L-Glutamine + D-Fructose 6-phosphate <=> L-Glutamate + D-Glucosamine 6-phosphate (R00768, EC 2.6.1.16). Catalysed by glutamine---fructose-6-phosphate transaminase (isomerizing): Gura_0121.
2) D-Glucosamine 6-phosphate <=> alpha-D-Glucosamine 1-phosphate. alpha-D-Glucosamine 1-phosphate <=> D-Glucosamine 6-phosphate (R02060, EC 5.4.2.10). Catalysed by phosphoglucosamine mutase: Gura_2730.
3) alpha-D-Glucosamine 1-phosphate => N-Acetyl-alpha-D-glucosamine 1-phosphate. Acetyl-CoA + alpha-D-Glucosamine 1-phosphate <=> CoA + N-Acetyl-alpha-D-glucosamine 1-phosphate (R05332, EC 2.3.1.157). Catalysed by bifunctional UDP-N-acetylglucosamine pyrophosphorylase / glucosamine-1-phosphate N-acetyltransferase: Gura_0122.
4) N-Acetyl-alpha-D-glucosamine 1-phosphate => UDP-N-acetyl-alpha-D-glucosamine. UTP + N-Acetyl-alpha-D-glucosamine 1-phosphate <=> Diphosphate + UDP-N-acetyl-alpha-D-glucosamine (R00416, EC 2.7.7.23). Catalysed by bifunctional UDP-N-acetylglucosamine pyrophosphorylase / glucosamine-1-phosphate N-acetyltransferase: Gura_0122.
5) UDP-N-acetyl-alpha-D-glucosamine => UDP-N-acetyl-3-(1-carboxyvinyl)-D-glucosamine. Phosphoenolpyruvate + UDP-N-acetyl-alpha-D-glucosamine <=> UDP-N-acetyl-3-(1-carboxyvinyl)-D-glucosamine + Orthophosphate (R00660, EC 2.5.1.7). Catalysed by UDP-N-acetylglucosamine 1-carboxyvinyltransferase: Gura_4059.
6) UDP-N-acetyl-3-(1-carboxyvinyl)-D-glucosamine => UDP-N-acetylmuramate. UDP-N-acetylmuramate + NAD+ <=> UDP-N-acetyl-3-(1-carboxyvinyl)-D-glucosamine + NADH + H+ (R03191, EC 1.3.1.98). Catalysed by UDP-N-acetylmuramate dehydrogenase: Gura_3972. Alternatively: UDP-N-acetylmuramate + NADP+ <=> UDP-N-acetyl-3-(1-carboxyvinyl)-D-glucosamine + NADPH + H+ (R03192, EC 1.3.1.98). Catalysed by UDP-N-acetylmuramate dehydrogenase: Gura_3972.

Reaction sequence 2
1) alpha-D-Glucose => alpha-D-Glucose 6-phosphate. ATP + alpha-D-Glucose <=> ADP + alpha-D-Glucose 6-phosphate (R01786, EC 2.7.1.2). Catalysed by glucokinase: Gura_2075.
2) alpha-D-Glucose 6-phosphate <=> D-Glucose 1-phosphate. D-Glucose 1-phosphate <=> alpha-D-Glucose 6-phosphate (R00959, EC 5.4.2.2). Catalysed by phosphoglucomutase: Gura_2654.
3) D-Glucose 1-phosphate <=> UDP-glucose. UTP + D-Glucose 1-phosphate <=> Diphosphate + UDP-glucose (R00289, EC 2.7.7.9). Catalysed by UTP--glucose-1-phosphate uridylyltransferase: Gura_1172.

Reaction sequence 3
1) D-Fructose 6-phosphate <=> D-Mannose 6-phosphate. D-Mannose 6-phosphate <=> D-Fructose 6-phosphate (R00772, EC 5.3.1.8). Catalysed by mannose-6-phosphate isomerase: Gura_3271.
2) D-Mannose 6-phosphate <=> D-Mannose 1-phosphate (R01818, EC 5.4.2.8). Catalysed by mannose-1-phosphate guanylyltransferase / phosphomannomutase: Gura_0855.
3) D-Mannose 1-phosphate <=> GDP-mannose. GTP + D-Mannose 1-phosphate <=> Diphosphate + GDP-mannose (R00885, EC 2.7.7.13). Catalysed by mannose-1-phosphate guanylyltransferase: Gura_3270; mannose-1-phosphate guanylyltransferase / phosphomannomutase: Gura_0855.
4) GDP-mannose => GDP-4-dehydro-6-deoxy-D-mannose. GDP-mannose <=> GDP-4-dehydro-6-deoxy-D-mannose + H2O (R00888, EC 4.2.1.47). Catalysed by GDPmannose 4,6-dehydratase: Gura_3210, Gura_3801, Gura_3780.
5) GDP-4-dehydro-6-deoxy-D-mannose => GDP-4-amino-4,6-dideoxy-alpha-D-mannose. GDP-4-amino-4,6-dideoxy-alpha-D-mannose + 2-Oxoglutarate <=> GDP-4-dehydro-6-deoxy-D-mannose + L-Glutamate (R10460, EC 2.6.1.102). Catalysed by perosamine synthetase: Gura_4084, Gura_2343.

Reaction sequence 4
1) UDP-glucose => UDP-glucuronate. UDP-glucose + H2O + 2 NAD+ <=> UDP-glucuronate + 2 NADH + 2 H+ (R00286, EC 1.1.1.22). Catalysed by UDPglucose 6-dehydrogenase: Gura_2308.
2) UDP-glucuronate <=> UDP-D-galacturonate (R01385, EC 5.1.3.6). Catalysed by UDP-glucuronate 4-epimerase: Gura_2598, Gura_2302.

Further reactions
* UDP-glucuronate => UDP-D-xylose. UDP-glucuronate <=> UDP-D-xylose + CO2 (R01384, EC 4.1.1.35). Catalysed by UDP-glucuronate decarboxylase: Gura_2307.
* alpha-D-Galactose 1-phosphate <=> UDP-alpha-D-galactose. UDP-glucose + alpha-D-Galactose 1-phosphate <=> D-Glucose 1-phosphate + UDP-alpha-D-galactose (R00955, EC 2.7.7.12). Catalysed by UDPglucose--hexose-1-phosphate uridylyltransferase: Gura_0857.
* UDP-glucose <=> UDP-alpha-D-galactose (R00291, EC 5.1.3.2). Catalysed by UDP-glucose 4-epimerase: Gura_1685, Gura_3171.
* UDP-N-acetyl-alpha-D-glucosamine <=> UDP-N-acetyl-D-mannosamine (R00420, EC 5.1.3.14). Catalysed by UDP-N-acetylglucosamine 2-epimerase (non-hydrolysing): Gura_4085.
* alpha-D-Glucose 6-phosphate <=> beta-D-Fructose 6-phosphate (R02740, EC 5.3.1.9). Catalysed by glucose-6-phosphate isomerase: Gura_3752.
* alpha-D-Glucose 6-phosphate <=> D-Fructose 6-phosphate (R13199, EC 5.3.1.9). Catalysed by glucose-6-phosphate isomerase: Gura_3752.
* D-Glucose 1-phosphate <=> CDP-glucose. CTP + D-Glucose 1-phosphate <=> Diphosphate + CDP-glucose (R00956, EC 2.7.7.33). Catalysed by glucose-1-phosphate cytidylyltransferase: Gura_3790.
* D-Mannose => D-Mannose 6-phosphate. Protein N(pi)-phospho-L-histidine + D-Mannose <=> Protein histidine + D-Mannose 6-phosphate (R02630, EC 2.7.1.191). Catalysed by mannose PTS system EIIA component: Gura_2967.
* GDP-mannose <=> GDP-L-galactose (R00889, EC 5.1.3.18). Catalysed by GDP-D-mannose 3', 5'-epimerase: Gura_1677.
* GDP-mannose <=> GDP-L-gulose (R07672, EC 5.1.3.18). Catalysed by GDP-D-mannose 3', 5'-epimerase: Gura_1677.
* GDP-L-fucose <=> GDP-4-dehydro-6-deoxy-D-mannose. GDP-L-fucose + NADP+ <=> GDP-4-dehydro-6-deoxy-D-mannose + NADPH + H+ (R05692, EC 1.1.1.271). Catalysed by GDP-L-fucose synthase: Gura_3209.

Other genes on the map
* Gura_1673: UDP-glucose/GDP-mannose dehydrogenase [K13015; EC 1.1.1.136]
* Gura_1672: polysaccharide biosynthesis protein CapD [K15894; EC 4.2.1.115]
* Gura_4089: acylneuraminate cytidylyltransferase [K18431; EC 2.7.7.82]
* Gura_3696: glycosyl transferase, family 2 [K10012; EC 2.4.2.53]
* Gura_3699: polysaccharide deacetylase [K13014; EC 3.5.1.-]
* Gura_3789: CDP-glucose 4,6-dehydratase [K01709; EC 4.2.1.45]
* Gura_3788: DegT/DnrJ/EryC1/StrS aminotransferase [K12452; EC 1.17.1.1]
* Gura_3787: NAD-dependent epimerase/dehydratase [K12453; EC 1.1.1.342]
* Gura_3786: NAD-dependent epimerase/dehydratase [K12454; EC 5.1.3.10]

The pathway described above: Amino sugar and nucleotide sugar metabolism - Geotalea uraniireducens
KEGG pathway gur00520
Class: Metabolism > Glycan biosynthesis and metabolism

Modules complete in this genome
* UDP-Glc biosynthesis, Glc => UDP-Glc (M00549)
* UDP-GlcNAc biosynthesis, prokaryotes, Fru-6P => UDP-GlcNAc (M00909)
* UDP-MurNAc biosynthesis, Fru-6P => UDP-MurNAc (M00995)
* UDP-GlcA/GalA biosynthesis, UDP-Glc => UDP-GlcA => UDP-GalA (M00999)
* GDP-D-Rha4N biosynthesis, Fru-6P => GDP-D-Rha4N (M01006)
* GDP-Man biosynthesis, Fru-6P => GDP-Man (M01000)
